Nitrogen metabolism in Capronia coronata CBS 617.96

Class: Energy metabolism. Proteins placed by automatic annotation (unreviewed entries).

Member: glutamate synthase (NADH) (EC 1.4.1.14). Genes: A1O1_02218 (W9YVW7)
  2 L-glutamate + NAD(+) = L-glutamine + 2-oxoglutarate + NADH + H(+) [RHEA:13753]
